fatty acid beta-oxidation II (plant peroxisome) in Chlorella ohadii
Subsystem of Chlorella Ohadii GEM (fayazsoleymani/c_ohadii_GEM), a genome-scale metabolic model of Chlorella ohadii. It holds 4 reactions and 4 genes.
The model file names no subsystems; reactions are grouped by the subsystem or pathway that their identifiers have in BiGG, VMH, KEGG or MetaCyc, so a group may be only a fragment of its pathway.

reaction | equation | compartment | EC | gene rule | PMID
RXN0-7349: tRNA U34 hydroxylase | oxygen + 2 tRNA-uridine34 → 2 5-HYDROXYU34-TRNA | cytoplasm | - | KAI7843859.1 | -
RXN-7820: naringenin chalcone dimethylallyltransferase | naringenin chalcone [chloroplast] + prenyl diphosphate [chloroplast] + 9.04953e-05 prot_KAI7840072.1 [0] → desmethylxanthohumol [chloroplast] + H+ [chloroplast] + diphosphate [chloroplast] | several | 2.5.1.136 | KAI7839417.1 | -
RXN-16043: lysophospholipid gamma-linolenoyltransferase | Gamma-linolenoyl-groups + CoA → gamma-linolenoyl-CoA + Glycerolipids | endoplasmicReticulum | 2.3.1.23 | KAI7837279.1 | -
ENOYL-COA-HYDRAT-RXN: enoyl-CoA hydratase;Enoyl-CoA hydratase, mitochondrial;(3S)-3-hydroxyacyl-CoA hydro-lyase;2-enoyl-CoA hydratase | H2O [mitochondrion] + TRANS-D2-ENOYL-COA [mitochondrion] + 2.86194e-05 prot_KAI7838688.1 [0] → L-3-HYDROXYACYL-COA [mitochondrion] | several | 4.2.1.17 | KAI7838571.1 | -

Genes: KAI7843859.1, KAI7839417.1, KAI7837279.1, KAI7838571.1